Glycolysis in Halostagnicola larsenii XH-48

Class: Carbohydrate degradation. Proteins placed by automatic annotation (unreviewed entries).

Sub-pathway: D-glyceraldehyde 3-phosphate and glycerone phosphate from D-glucose
Step 2 of 4: glucose-6-phosphate isomerase (EC 5.3.1.9). Genes: pgi (HALLA_08805, W0JP56)
  alpha-D-glucose 6-phosphate = beta-D-fructose 6-phosphate [RHEA:11816]

Sub-pathway: D-glyceraldehyde 3-phosphate from glycerone phosphate
Step 1 of 1: triose-phosphate isomerase (EC 5.3.1.1). Genes: tpiA (HALLA_12635, W0JQQ9)
  D-glyceraldehyde 3-phosphate = dihydroxyacetone phosphate [RHEA:18585]

Sub-pathway: pyruvate from D-glyceraldehyde 3-phosphate
Step 1 of 5: glyceraldehyde-3-phosphate dehydrogenase (phosphorylating) (EC 1.2.1.12); glyceraldehyde-3-phosphate dehydrogenase (NAD(P)(+)) (phosphorylating) (EC 1.2.1.59). Genes: gap (HALLA_06130, W0JID5)
  D-glyceraldehyde 3-phosphate + phosphate + NAD(+) = (2R)-3-phospho-glyceroyl phosphate + NADH + H(+) [RHEA:10300]
  D-glyceraldehyde 3-phosphate + phosphate + NADP(+) = (2R)-3-phospho-glyceroyl phosphate + NADPH + H(+) [RHEA:10296]
Step 2 of 5: phosphoglycerate kinase (EC 2.7.2.3). Genes: pgk (HALLA_10880, W0JQP5)
  (2R)-3-phosphoglycerate + ATP = (2R)-3-phospho-glyceroyl phosphate + ADP [RHEA:14801]
Step 3 of 5: phosphoglycerate mutase (2,3-diphosphoglycerate-dependent) (EC 5.4.2.11); phosphoglycerate mutase (2,3-diphosphoglycerate-independent) (EC 5.4.2.12). Genes: gpmI (HALLA_06870, W0JN70)
  (2R)-2-phosphoglycerate = (2R)-3-phosphoglycerate [RHEA:15901]
Step 4 of 5: phosphopyruvate hydratase (EC 4.2.1.11). Genes: eno (HALLA_13900, W0JRB1)
  (2R)-2-phosphoglycerate = phosphoenolpyruvate + H2O [RHEA:10164]
Step 5 of 5: pyruvate kinase (EC 2.7.1.40). Genes: HALLA_07870 (W0JJ93)
  pyruvate + ATP = phosphoenolpyruvate + ADP + H(+) [RHEA:18157]
